# beta-Alanine metabolism - Massilia antarctica
KEGG pathway manc00410
Organism: Massilia antarctica (Prokaryotes > Bacteria > Betaproteobacteria > Massilia)
Genes are placed on KEGG's reference pathway by orthology. The organism may not use every step.
Class: Metabolism > Metabolism of other amino acids

Pyrimidine degradation, uracil => beta-alanine, thymine => 3-aminoisobutanoate (module M00046, complete in this genome)
(1) Uracil <=> 5,6-Dihydrouracil. 5,6-Dihydrouracil + NAD+ <=> Uracil + NADH + H+ (R00977, EC 1.3.1.1). Catalysed by dihydropyrimidine dehydrogenase (NAD+) subunit PreT: IV454_14400; dihydropyrimidine dehydrogenase (NAD+) subunit PreA: preA (IV454_14405).
(2) 5,6-Dihydrouracil <=> 3-Ureidopropionate. 5,6-Dihydrouracil + H2O <=> 3-Ureidopropionate (R02269, EC 3.5.2.2). Catalysed by dihydropyrimidinase: hydA (IV454_14415).
(3) 3-Ureidopropionate <=> beta-Alanine. 3-Ureidopropionate + H2O <=> beta-Alanine + CO2 + Ammonia (R00905, EC 3.5.1.6). Catalysed by beta-ureidopropionase / N-carbamoyl-L-amino-acid hydrolase: IV454_14420, IV454_14430.
(4) New starting compound: Thymine => (R)-5,6-Dihydrothymine. (R)-5,6-Dihydrothymine + NAD+ <=> Thymine + NADH + H+ (R11026, EC 1.3.1.1). Catalysed by dihydropyrimidine dehydrogenase (NAD+) subunit PreT: IV454_14400; dihydropyrimidine dehydrogenase (NAD+) subunit PreA: preA.
(5) (R)-5,6-Dihydrothymine => (R)-3-Ureidoisobutyrate. (R)-5,6-Dihydrothymine + H2O <=> (R)-3-Ureidoisobutyrate (R03055, EC 3.5.2.2). Catalysed by dihydropyrimidinase: hydA.
(6) (R)-3-Ureidoisobutyrate => (R)-3-Amino-2-methylpropanoate. (R)-3-Ureidoisobutyrate + H2O <=> (R)-3-Amino-2-methylpropanoate + CO2 + Ammonia (R04666, EC 3.5.1.6). Catalysed by beta-ureidopropionase / N-carbamoyl-L-amino-acid hydrolase: IV454_14420, IV454_14430.

Further reactions
Propanoyl-CoA <=> Propenoyl-CoA. Electron-transferring flavoprotein + Propanoyl-CoA <=> Reduced electron-transferring flavoprotein + Propenoyl-CoA (R04432, EC 1.3.8.1). Catalysed by butyryl-CoA dehydrogenase: IV454_07085.
3-Oxopropanoate => Acetyl-CoA. 3-Oxopropanoate + CoA + NAD+ <=> Acetyl-CoA + CO2 + NADH + H+ (R00705, EC 1.2.1.18, 1.2.1.27). Catalysed by malonate-semialdehyde dehydrogenase (acetylating) / methylmalonate-semialdehyde dehydrogenase: IV454_14395.
3-Oxopropanoate => Acetyl-CoA. 3-Oxopropanoate + CoA + NADP+ <=> Acetyl-CoA + CO2 + NADPH + H+ (R00706, EC 1.2.1.18). Catalysed by malonate-semialdehyde dehydrogenase (acetylating) / methylmalonate-semialdehyde dehydrogenase: IV454_14395.
3-Oxopropanoate <=> beta-Alanine. L-Alanine + 3-Oxopropanoate <=> Pyruvate + beta-Alanine (R00907, EC 2.6.1.18). Catalysed by beta-alanine--pyruvate transaminase: IV454_14390.
beta-Alanine => Pantothenate. ATP + (R)-Pantoate + beta-Alanine <=> AMP + Diphosphate + Pantothenate (R02473, EC 6.3.2.1). Catalysed by pantoate--beta-alanine ligase: IV454_18055.
3-Aminopropanal => beta-Alanine. 3-Aminopropanal + NAD+ + H2O <=> beta-Alanine + NADH + H+ (R00904, EC 1.2.1.3). Catalysed by aldehyde dehydrogenase (NAD+): IV454_14305.
4-Aminobutyraldehyde => 4-Aminobutanoate. 4-Aminobutyraldehyde + NAD+ + H2O <=> 4-Aminobutanoate + NADH + H+ (R02549, EC 1.2.1.3). Catalysed by aldehyde dehydrogenase (NAD+): IV454_14305.

Modules complete in this genome
Pyrimidine degradation, uracil => beta-alanine, thymine => 3-aminoisobutanoate (M00046)
